MapMan bin: Protein translocation > chloroplast > outer envelope TOC translocation system > translocation channel (Toc75-III)
Species: Aegilops tauschii
Database: MapMan bin assignment (PLAZA 5.0)
Identifier: 23.1.2.1
Parent bin: Protein translocation > chloroplast > outer envelope TOC translocation system

Genes assigned to this bin (2):
- AET4Gv20256600
- AET4Gv20535100
